Carbohydrate-active enzymes of one genome, by CAZy family (locus or protein name [GenBank protein]).
Glycoside Hydrolases (GH) in 61 proteins; GlycosylTransferases (GT) in 47 proteins; Polysaccharide Lyases (PL) in 8 proteins; Carbohydrate Esterases (CE) in 5 proteins; Carbohydrate-Binding Modules (CBM) in 11 proteins

GH1 (9): ACPBIS_07055 [XRZ00397.1]; ACPBIS_19735 [XRY98215.1]; ACPBIS_09475 [XRZ00832.1]; ACPBIS_08280 [XRZ00620.1]; ACPBIS_21330 [XRY98506.1]; ACPBIS_10985 [XRZ01108.1]; ACPBIS_07615 [XRZ00496.1]; ACPBIS_14070 [XRY97161.1]; ACPBIS_08180 [XRZ00600.1]
GH2 (1): ACPBIS_14560 [XRY97247.1]
GH3 (3): ACPBIS_11025 (BglX) [XRZ01116.1]; ACPBIS_13320 [XRY97023.1]; ACPBIS_17970 (NagZ) [XRY97889.1]
GH4 (4): ACPBIS_03470 [XRY99732.1]; ACPBIS_17030 [XRY97709.1]; ACPBIS_01095 [XRY99316.1]; ACPBIS_03080 [XRY99666.1]
GH5+CBM35 (1): ACPBIS_18660 [XRY98014.1]
GH8 (2): ACPBIS_04155 [XRY99854.1]; ACPBIS_04205 (BcsZ) [XRY99864.1]
GH13 (3): ACPBIS_00495 (TreC) [XRY99204.1]; ACPBIS_03925 [XRY99815.1]; ACPBIS_11895 (AmyA) [XRZ01268.1]
GH23 (5): ACPBIS_24085 (SltY) [XRY99018.1]; ACPBIS_01370 [XRY99368.1]; ACPBIS_09185 (MltF) [XRZ00777.1]; ACPBIS_06700 (MltC) [XRZ00330.1]; ACPBIS_12590 (EmtA) [XRY96889.1]
GH23+CBM50+CBM50 (1): ACPBIS_22850 (MltD) [XRY98789.1]
GH28 (1): ACPBIS_22405 [XRY98709.1]
GH31 (2): ACPBIS_19700 [XRY98208.1]; ACPBIS_03460 (YicI) [XRY99730.1]
GH32 (2): ACPBIS_07555 [XRZ00486.1]; ACPBIS_21305 [XRY98503.1]
GH36 (2): ACPBIS_00895 [XRY99280.1]; ACPBIS_02570 [XRY99575.1]
GH37 (2): ACPBIS_04260 [XRY99874.1]; ACPBIS_12635 [XRY96897.1]
GH39 (1): ACPBIS_11455 [XRZ01192.1]
GH42 (3): ACPBIS_16075 [XRY97531.1]; ACPBIS_00645 [XRY99234.1]; ACPBIS_21775 [XRY98589.1]
GH43 (1): ACPBIS_23460 [XRY98899.1]
GH43+CBM91 (1): ACPBIS_00315 [XRY99170.1]
GH53 (1): ACPBIS_21780 [XRY98590.1]
GH77 (1): ACPBIS_04770 (MalQ) [XRY99971.1]
GH102 (1): ACPBIS_07780 (MltA) [XRZ00525.1]
GH103 (1): ACPBIS_08365 (MltB) [XRZ00637.1]
GH105 (1): ACPBIS_12055 [XRZ01291.1]
GH108 (1): ACPBIS_10010 [XRZ00921.1]
GH127 (1): ACPBIS_10275 [XRZ00972.1]
GH186 (2): ACPBIS_18190 (MdoG) [XRY97929.1]; ACPBIS_16130 [XRY97542.1]
GHnc (2): ACPBIS_03930 [XRY99816.1]; ACPBIS_16660 [XRY97643.1]
GT2 (11): ACPBIS_04410 (ArnC) [XRY99902.1]; ACPBIS_20460 (fragment) [XRY98348.1]; ACPBIS_04135 (BcsA) [XRY99851.1]; ACPBIS_04485 [XRY99917.1]; ACPBIS_03645 [XRY99764.1]; ACPBIS_11570 [XRZ01215.1]; ACPBIS_03655 [XRY99766.1]; ACPBIS_18185 (MdoH) [XRY97928.1]; ACPBIS_04195 (BcsA) [XRY99862.1]; ACPBIS_20435 [XRY98343.1]; ACPBIS_03720 [XRY99779.1]
GT4 (5): ACPBIS_11470 [XRZ01195.1]; ACPBIS_11500 [XRZ01201.1]; ACPBIS_03660 [XRY99767.1]; ACPBIS_11460 [XRZ01193.1]; ACPBIS_03665 [XRY99768.1]
GT5 (1): ACPBIS_04730 (GlgA) [XRY99963.1]
GT9 (4): ACPBIS_03670 (RfaQ) [XRY99769.1]; ACPBIS_17235 [XRY97749.1]; ACPBIS_03695 (RfaC) [XRY99774.1]; ACPBIS_03700 (RfaF) [XRY99775.1]
GT19 (1): ACPBIS_23010 (LpxB) [XRY98814.1]
GT20 (1): ACPBIS_12035 (OtsA) [XRZ01287.1]
GT26 (1): ACPBIS_02125 (WecG) [XRY99495.1]
GT28 (1): ACPBIS_23560 (MurG) [XRY98919.1]
GT30 (1): ACPBIS_03650 (WaaA) [XRY99765.1]
GT35 (2): ACPBIS_04765 (MalP) [XRY99970.1]; ACPBIS_04735 (GlgP) [XRY99964.1]
GT51 (4): ACPBIS_09350 (PbpC) [XRZ00809.1]; ACPBIS_04865 (MrcA) [XRY99988.1]; ACPBIS_05595 (MtgA) [XRZ00129.1]; ACPBIS_23165 (MrcB) [XRY98844.1]
GT56 (1): ACPBIS_02135 [XRY99497.1]
GT73 (1): ACPBIS_03690 [XRY99773.1]
GT83 (1): ACPBIS_04425 (ArnT) [XRY99905.1]
GT84+GH189+GH94 (1): ACPBIS_16710 [XRY97652.1]
GT99+GT102+GT103 (1): ACPBIS_11585 [XRZ01218.1]
GT119 (2): ACPBIS_20610 (MrdB) [XRY98371.1]; ACPBIS_23565 (FtsW) [XRY98920.1]
GT120 (1): ACPBIS_02130 (WzyE) [XRY99496.1]
GT121 (1): ACPBIS_03685 [XRY99772.1]
GT123 (1): ACPBIS_11450 [XRZ01191.1]
GTnc (3): ACPBIS_12860 [XRY96940.1]; ACPBIS_11465 [XRZ01194.1]; ACPBIS_11490 [XRZ01199.1]
PL1 (1): ACPBIS_11140 (fragment) [XRZ01136.1]
PL2 (1): ACPBIS_15185 [XRY97363.1]
PL9 (1): ACPBIS_02880 [XRY99630.1]
PL17 (1): ACPBIS_12430 [XRY96863.1]
PL22 (2): ACPBIS_07525 [XRZ00481.1]; ACPBIS_07560 [XRZ00487.1]
PL38 (2): ACPBIS_12435 [XRY96864.1]; ACPBIS_12460 [XRZ01487.1]
CE4 (1): ACPBIS_18520 (PuuE) [XRY97988.1]
CE8 (2): ACPBIS_15915 [XRY97500.1]; ACPBIS_20010 [XRY98270.1]
CE9 (1): ACPBIS_20415 (NagA) [XRY98339.1]
CE11 (1): ACPBIS_23530 (LpxC) [XRY98913.1]
CBM34+GH13 (1): ACPBIS_22185 (MalZ) [XRY98667.1]
CBM41+CBM48+GH13 (1): ACPBIS_23180 (PulA) [XRY98847.1]
CBM48+GH13 (2): ACPBIS_04715 (GlgB) [XRY99960.1]; ACPBIS_04720 (GlgX) [XRY99961.1]
CBM50 (3): ACPBIS_07125 (ActS) [XRZ00410.1]; ACPBIS_12145 (MepM) [XRZ01309.1]; ACPBIS_08055 (NlpD) [XRZ00577.1]

Together, these records describe Klebsiella sp. R2A007 Raoultella sp..